D-alanine biosynthesis in Jannaschia seosinensis

Class: Amino-acid biosynthesis. Proteins placed by automatic annotation (unreviewed entries).

Sub-pathway: D-alanine from L-alanine
Step 1 of 1: alanine racemase (EC 5.1.1.1). Genes: alr_1 (JSE7799_00684, A0A0M7B6L5)
  L-alanine = D-alanine [RHEA:20249]
